MapMan bin: Protein homeostasis > ubiquitin-proteasome system > 26S proteasome > 19S regulatory particle > non-ATPase components > regulatory component RPN10
Species: Triticum turgidum
Database: MapMan bin assignment (PLAZA 5.0)
Identifier: 19.2.5.2.2.9
Parent bin: Protein homeostasis > ubiquitin-proteasome system > 26S proteasome > 19S regulatory particle > non-ATPase components

Genes assigned to this bin (2):
- TRITD4Av1G031790
- TRITD4Bv1G138030
